Type IV secretion system in Euzebya pacifica DY32-46

Genome GCF_003344865.1 (Actinomycetota); 3 of 18 orthologous groups present.

- VirB4, Type IV secretion system ATPase VirB4 (COG3451): DVS28_RS10225 (WP_114591357.1, 483 aa), DVS28_RS10230 (WP_216826535.1, 410 aa), DVS28_RS24820 (WP_114593854.1, 824 aa), DVS28_RS27770 (WP_114594882.1, 823 aa)
- VirD4, Type IV secretion/DNA transfer system ATPase VirD4/TraG/TraD (COG3505): DVS28_RS10240 (WP_216826536.1, 578 aa)
- TraF, Type IV secretion/DNA transfer system protease TraF (COG4959): DVS28_RS16815 (WP_114592490.1, 250 aa)
Not found in this genome: VirB1 (COG6031), VirB2 (COG3838), VirB3 (COG3702), VirB5 (COG6032), VirB6 (COG3704), VirB7 (COG6033), VirB8 (COG3736), VirB9 (COG3504), VirB10 (COG2948), VirB11 (COG0630), VirD2 (COG3843), VirJ (COG3946), TrbD (COG5268), TrbF (COG3701), TrbL (COG3846)
